# nucleotide metabolism > degradation > pyrimidine > dihydrouracil dehydrogenase;PS

Organism: Chlamydomonas reinhardtii
Source: MapMan bin assignment (MapMan 3, JGI v5.5)

nucleotide metabolism > degradation > pyrimidine > dihydrouracil dehydrogenase;PS > lightreaction (1):
CHLRE_13g578750v5

Parent bin: nucleotide metabolism > degradation > pyrimidine
Child terms with annotated genes: nucleotide metabolism > degradation > pyrimidine > dihydrouracil dehydrogenase;PS > lightreaction (1)
